Target: TYRO3
Organism: Homo sapiens
Evidence: text mining, prediction, high-throughput screens or automatic expansion of pathway diagrams; not curated as such by hand
Identifier: Q06418
Protein name: Tyrosine-protein kinase receptor TYRO3

Text-mined or predicted regulation:
1. DNMT3B (DNA (cytosine-5)-methyltransferase 3B) induces transcription of TYRO3 [ExTRI; PMID 20375073]
2. Transcription factors without a cited paper, each regulates transcription of TYRO3: CEBPA [ARACNe-GTEx, PAZAR, DoRothEA confidence D]; CTCF, E2F1, FOXP1, MITF, STAT1, TFAP2C [PAZAR, DoRothEA confidence D]; GFI1B, KLF9, NFE2L2, TEAD2, ZBTB7A [ReMap, DoRothEA confidence D]; HNF4A [JASPAR, PAZAR, DoRothEA confidence C]; KLF13 [JASPAR, ReMap, DoRothEA confidence C]; ZNF263 [HOCOMOCO, PAZAR, DoRothEA confidence C]